Aromatic Compound degradation in Martelella mediterranea DSM 17316 MACL11
Subsystem of EMBL GEMs Martelella mediterranea DSM 17316 MACL11, a genome-scale metabolic model of Martelella mediterranea DSM 17316 MACL11. It holds 7 reactions and 3 genes.
The model file names no subsystems; reactions are grouped by the subsystem or pathway that their identifiers have in BiGG, VMH, KEGG or MetaCyc, so a group may be only a fragment of its pathway.

1. Benzoylsuccinyl-CoA thiolase (BSCT)
   Coenzyme A + 4 H+ + O-Succinylbenzoyl-CoA <=> Succinyl-CoA + Benzoyl-CoA  (cytosol)

2. Succinyl:4-hydroxybenzoate CoA transferase (SUCBZT2)
   4-Hydroxybenzoate + Succinyl-CoA <=> Succinate + 4 hydroxybenoyl CoA  (cytosol)

3. Benzyl alcohol dehydrogenase (BZALDH), EC 1.1.1.90
   Nicotinamide adenine dinucleotide + Benzyl alcohol <=> H+ + Nicotinamide adenine dinucleotide - reduced + Benzaldehyde  (cytosol)
   Genes: WP_018064639.1

4. Benzaldehyde dehydrogenase (BZDH), EC 1.2.1.29
   H2O + Nicotinamide adenine dinucleotide + Benzaldehyde => 2 H+ + Nicotinamide adenine dinucleotide - reduced + Benzoate  (cytosol)
   Genes: WP_018064201.1

5. Benzoate CoA ligase (BCOALIG), EC 6.2.1.25
   ATP + Coenzyme A + 4 H+ + Benzoate => AMP + Diphosphate + Benzoyl-CoA  (cytosol)
   Genes: WP_018065729.1

6. VNDH 2 (VNDH_2), EC 1.2.1.64
   H2O + Nicotinamide adenine dinucleotide + 4-Hydroxybenzaldehyde => 4-Hydroxybenzoate + 2 H+ + Nicotinamide adenine dinucleotide - reduced  (cytosol)
   Genes: WP_018064201.1

7. 4-hydroxybenzoate--coenzyme A ligase (BCOALIG2), EC 6.2.1.27
   4-Hydroxybenzoate + ATP + Coenzyme A => AMP + Diphosphate + 4 hydroxybenoyl CoA  (cytosol)
   Genes: WP_018065729.1

Genes: WP_018065729.1, WP_018064639.1, WP_018064201.1